Pathway: Necroptosis - Ciconia boyciana (Oriental stork)
KEGG pathway cboy04217
Organism: Ciconia boyciana (Oriental stork) (Eukaryotes > Animals > Birds > other Neoaves)
The steps and any description are KEGG's general ones. This genome's genes are matched to them by orthology.
Only part of this genome's gene assignments is listed here.
Class: Cellular Processes > Cell growth and death

Interactions and regulation (reference wiring, genes placed by orthology)
- Key: -> activation, -| inhibition, => induced expression, =| repressed expression, --- binding, -+- dissociation, ..> indirect effect, -/- lost interaction, ... state change.
- CYBB -> CAMK2B group (CAMK2B, CAMK2D, CAMK2G, CAMK2A)
- CAMK2B group -> the complex of SLC25A6 group (SLC25A6, SLC25A4, SLC25A31, SLC25A5) + VDAC1/VDAC2/VDAC3 + PPID (indirect effect)
- 140644751 [TNF] -> TNFRSF1A
- TNFRSF1A -> TRADD
- TRADD --- TRAF2/TRAF5; RIPK1
- TRAF2/TRAF5 --- the complex of BIRC2/XIAP + SHARPIN/RNF31
- the complex of BIRC2/XIAP + SHARPIN/RNF31 -| RIPK1 (ubiquitination)
- TNFSF10 -> 140643979 [TNFRSF10A_B]
- 140643979 [TNFRSF10A_B] -> RIPK1
- SHARPIN/RNF31 --- BIRC2/XIAP; SPATA2
- SPATA2 -> CYLD/140647325 [CYLD]
- CYLD/140647325 [CYLD] -> RIPK1
- FADD --- 140657621 [CASP8]
- 140657621 [CASP8] -| CYLD/140647325 [CYLD]; RIPK1
- CFLAR -| 140657621 [CASP8]
- the complex of VDAC1/VDAC2/VDAC3 + PPID --- SLC25A6 group
- FASLG -> FAS
- IFNK group (IFNK, IFNG, 140651348 [IFNA], 140650654 [IFNB]) -> IFNAR1 group (IFNAR1, IFNAR2, IFNGR1, IFNGR2)
- IFNAR1 group -> JAK1 group (JAK1, JAK2, JAK3, TYK2)
- JAK1 group -> STAT1 group (STAT1, STAT2, STAT3, STAT4, STAT6, 140662403 [STAT5B])
- STAT1 group => EIF2AK2; RIPK1
- RIPK1 -| SLC25A6 group (indirect effect)
- EIF2AK2 -> RIPK1
- TLR4 -> TICAM2
- TICAM2 -> 140643417 [TRIF]
- IRF9 --- STAT1 group
- SQSTM1 -> RIPK1
- HSP90AB1/HSP90AA1 -> RIPK1
- Calcium cation -> 140652926 [PLA2G4]/140652930 [PLA2G4]; CAPN11/CAPN1/CAPN2
- MAPK10/MAPK8/MAPK9 -| FTH1/140644717 [FTH1] (indirect effect)
- PARP1 -> Calcium cation
- CAPN11/CAPN1/CAPN2 -> BID
- BID -> BAX/140644691 [BAX]
- BAX/140644691 [BAX] -> AIFM1
- TLR3 -> 140643417 [TRIF]
- BCL2 -| BAX/140644691 [BAX]
- HSP90AB1/HSP90AA1 -> MLKL
- MLKL -> PGAM5; NLRP6
- NLRP6 --- the complex of PYCARD + 140660984 [CASP1]
- PGAM5 -> DNM1L (dephosphorylation)
- CHMP2A group (CHMP2A, CHMP2B, CHMP3, CHMP4C, CHMP6, VPS4B, VPS4A, CHMP1A, CHMP1B, CHMP5, CHMP7) --- MLKL
- MLKL -> TRPM7
- 140660984 [CASP1] -> 140643877 [IL1B]

Genes
- GLUD1 (140655229): glutamate dehydrogenase (NAD(P)+) [K00261; EC 1.4.1.3]
- 140644717: ferritin heavy chain [K00522; EC 1.16.3.1]
- FTH1 (140653073): ferritin heavy chain [K00522; EC 1.16.3.1]
- PYGB (140649665): glycogen phosphorylase [K00688; EC 2.4.1.1]
- PYGL (140653116): glycogen phosphorylase [K00688; EC 2.4.1.1]
- PYGM (140660467): glycogen phosphorylase [K00688; EC 2.4.1.1]
- CAPN11 (140649446): calpain-1 [K01367; EC 3.4.22.52]
- CAPN1 (140660419): calpain-1 [K01367; EC 3.4.22.52]
- 140660984: caspase 1 [K01370; EC 3.4.22.36]
- GLUL (140654922): glutamine synthetase [K01915; EC 6.3.1.2]
- 140661303: glutamine synthetase [K01915; EC 6.3.1.2]
- 140644691: apoptosis regulator BAX [K02159]
- BAX (140644692): apoptosis regulator BAX [K02159]
- BCL2 (140647932): apoptosis regulator Bcl-2 [K02161]
- FADD (140653193): FAS-associated death domain protein [K02373]
- RIPK1 (140647956): receptor-interacting serine/threonine-protein kinase 1 [K02861; EC 2.7.11.1]
- 140644751: tumor necrosis factor superfamily, member 2 [K03156]
- TNFRSF1A (140660378): (RefSeq) tumor necrosis factor receptor superfamily member 1A isoform X1 [K03158]
- TRADD (140657158): tumor necrosis factor receptor type 1-associated DEATH domain protein [K03171]
- TRAF2 (140661110): TNF receptor-associated factor 2 [K03173; EC 2.3.2.27]
- PPIA (140643948): peptidyl-prolyl cis-trans isomerase A (cyclophilin A) [K03767; EC 5.2.1.8]
- CAPN2 (140649584): calpain-2 [K03853; EC 3.4.22.53]
- HSP90AB1 (140649450): molecular chaperone HtpG [K04079]
- HSP90AA1 (140652625): molecular chaperone HtpG [K04079]
- FASLG (140654448): (RefSeq) tumor necrosis factor ligand superfamily member 6 [K04389]
- FAS (140655293): (RefSeq) tumor necrosis factor receptor superfamily member 6 [K04390]
- 140657621: caspase-8-like [K04398; EC 3.4.22.61]
- MAPK10 (140652311): mitogen-activated protein kinase 8/9/10 (c-Jun N-terminal kinase) [K04440; EC 2.7.11.24]
- MAPK8 (140656149): mitogen-activated protein kinase 8/9/10 (c-Jun N-terminal kinase) [K04440; EC 2.7.11.24]
- MAPK9 (140656311): mitogen-activated protein kinase 8/9/10 (c-Jun N-terminal kinase) [K04440; EC 2.7.11.24]
- JAK2 (140650468): Janus kinase 2 [K04447; EC 2.7.10.2]
- CAMK2B (140643919): calcium/calmodulin-dependent protein kinase (CaM kinase) II [K04515; EC 2.7.11.17]
- CAMK2D (140651798): calcium/calmodulin-dependent protein kinase (CaM kinase) II [K04515; EC 2.7.11.17]
- CAMK2G (140656221): calcium/calmodulin-dependent protein kinase (CaM kinase) II [K04515; EC 2.7.11.17]
- CAMK2A (140656386): calcium/calmodulin-dependent protein kinase (CaM kinase) II [K04515; EC 2.7.11.17]
- 140643877: interleukin 1 beta [K04519]
- IFNG (140658807): interferon gamma [K04687]
- STAT3 (140662516): signal transducer and activator of transcription 3 [K04692]
- IRF9 (140645794): interferon regulatory factor 9 [K04693]
- TNFSF10 (140653990): (RefSeq) tumor necrosis factor ligand superfamily member 10 isoform X1 [K04721]
- 140643979: tumor necrosis factor receptor superfamily member 10B-like isoform X1 [K04722]
- CFLAR (140657625): CASP8 and FADD-like apoptosis regulator [K04724]
- XIAP (140658532): E3 ubiquitin-protein ligase XIAP [K04725; EC 2.3.2.27]
- BID (140657237): BH3 interacting domain death agonist [K04726]
- AIFM1 (140658703): apoptosis-inducing factor 1 [K04727; EC 1.-.-.-]
- TRPM7 (140655166): transient receptor potential cation channel subfamily M member 7 [K04982; EC 2.7.11.1]
- IFNAR1 (140643580): interferon receptor 1 [K05130]
- IFNAR2 (140643560): interferon receptor 2 [K05131]
- IFNGR1 (140649161): (RefSeq) interferon gamma receptor 1 isoform X1 [K05132]
- IFNGR2 (140643613): interferon gamma receptor 2 [K05133]
- TLR3 (140652010): (RefSeq) toll-like receptor 3 isoform X1 [K05401]
- TICAM2 (140651469): TRIF-related adaptor molecule [K05409]
- 140651348: interferon alpha [K05414]
- IFNK (140651472): interferon alpha [K05414]
- 140650654: interferon beta [K05415]
- 140643417: toll-like receptor adapter molecule 1 [K05842]
- VDAC1 (140656652): voltage-dependent anion channel protein 1 [K05862]
- SLC25A6 (140646129): solute carrier family 25 (mitochondrial adenine nucleotide translocator), member 4/5/6/31 [K05863]
- SLC25A4 (140651701): solute carrier family 25 (mitochondrial adenine nucleotide translocator), member 4/5/6/31 [K05863]
- SLC25A31 (140652527): solute carrier family 25 (mitochondrial adenine nucleotide translocator), member 4/5/6/31 [K05863]
- SLC25A5 (140658558): solute carrier family 25 (mitochondrial adenine nucleotide translocator), member 4/5/6/31 [K05863]
- PPID (140651786): peptidyl-prolyl isomerase D [K05864; EC 5.2.1.8]
- 140647325: ubiquitin carboxyl-terminal hydrolase CYLD [K08601; EC 3.4.19.12]
- CYLD (140656478): ubiquitin carboxyl-terminal hydrolase CYLD [K08601; EC 3.4.19.12]
- MLKL (140656757): mixed lineage kinase domain-like [K08849; EC 2.7.11.1]
- TRAF5 (140649527): TNF receptor-associated factor 5 [K09849]
- TLR4 (140661263): (RefSeq) toll-like receptor 4 [K10160]
- SHARPIN (140647293): RanBP-type and C3HC4-type zinc finger-containing protein 1 [K10630; EC 2.3.2.31]
- HMGB1 (140646450): high mobility group protein B1 [K10802]
- JAK1 (140653868): Janus kinase 1 [K11217; EC 2.7.10.2]
- JAK3 (140643493): Janus kinase 3 [K11218; EC 2.7.10.2]
- TYK2 (140645203): non-receptor tyrosine-protein kinase TYK2 [K11219; EC 2.7.10.2]
- STAT1 (140657210): signal transducer and activator of transcription 1 [K11220]
- STAT2 (140644478): signal transducer and activator of transcription 2 [K11221]
- STAT4 (140657211): signal transducer and activator of transcription 4 [K11222]
- 140662403: signal transducer and activator of transcription 5B [K11224]
- STAT6 (140644387): signal transducer and activator of transcription 6 [K11225]
- TNFAIP3 (140649163): tumor necrosis factor, alpha-induced protein 3 [K11859; EC 3.4.19.12]
- RNF31 (140645758): E3 ubiquitin-protein ligase RNF31 [K11974; EC 2.3.2.31]
- CHMP2A (140644613): charged multivesicular body protein 2A [K12191]
- CHMP2B (140662436): charged multivesicular body protein 2B [K12192]
- CHMP3 (140652039): charged multivesicular body protein 3 [K12193]
- CHMP6 (140660192): charged multivesicular body protein 6 [K12195]
- VPS4B (140647935): vacuolar protein-sorting-associated protein 4 [K12196]
- VPS4A (140657131): vacuolar protein-sorting-associated protein 4 [K12196]
- CHMP1A (140656680): charged multivesicular body protein 1 [K12197]
- CHMP1B (140658747): charged multivesicular body protein 1 [K12197]
- CHMP5 (140647858): charged multivesicular body protein 5 [K12198]
- SMPD1 (140646713): sphingomyelin phosphodiesterase [K12350; EC 3.1.4.12]
- PYCARD (140645631): apoptosis-associated speck-like protein containing a CARD [K12799]
- NLRP6 (140652756): NACHT, LRR and PYD domains-containing protein 3 [K12800]
- SQSTM1 (140656643): sequestosome 1 [K14381]
- VDAC2 (140655411): voltage-dependent anion channel protein 2 [K15040]
- VDAC3 (140643855): voltage-dependent anion channel protein 3 [K15041]
- CHMP7 (140643971): charged multivesicular body protein 7 [K15053]
- PGAM5 (140659807): serine/threonine-protein phosphatase PGAM5 [K15637; EC 3.1.3.16]
- BIRC2 (140646546): baculoviral IAP repeat-containing protein 2/3 [K16060]
- EIF2AK2 (140649414): eukaryotic translation initiation factor 2-alpha kinase 2 [K16195; EC 2.7.11.1]
- 140652926: cytosolic phospholipase A2 epsilon-like [K16342; EC 3.1.1.4]
- 140652930: cytosolic phospholipase A2 epsilon-like [K16342; EC 3.1.1.4]
- DNM1L (140656517): dynamin 1-like protein [K17065; EC 3.6.5.5]
- SPATA2 (140659673): spermatogenesis-associated protein 2 [K17595]
- CYBB (140645064): NADPH oxidase 2 [K21421; EC 1.-.-.-]
- PARP1 (140649607): poly [ADP-ribose] polymerase 1 [K24070; EC 2.4.2.30]
- CHMP4C (140647549): charged multivesicular body protein 4C [K24782]
